Protein neddylation in Myotis lucifugus

Class: Protein modification. Proteins placed by automatic annotation (unreviewed entries).

Other members. Genes: UBA3 (G1P4T0), NAE1 (G1PLR6)
